Organism: Falsigemmobacter intermedius. Proteins placed by automatic annotation (unreviewed entries).

Sub-pathway: 1-deoxy-D-xylulose 5-phosphate from D-glyceraldehyde 3-phosphate and pyruvate
Step 1 of 1: 1-deoxy-D-xylulose-5-phosphate synthase (EC 2.2.1.7). Genes: dxs (EP867_04580, A0A3S3UGF2)
  D-glyceraldehyde 3-phosphate + pyruvate + H(+) = 1-deoxy-D-xylulose 5-phosphate + CO2 [RHEA:12605]

Pathway: 1-deoxy-D-xylulose 5-phosphate biosynthesis (metabolic intermediate biosynthesis) in Falsigemmobacter intermedius.
